Edwardsiella ictaluri T1-1

Carbohydrate-active enzymes of this genome, by CAZy family (locus or protein name [GenBank protein]).
Taxonomy ID: 67780
Lineage: cellular organisms; Bacteria; Pseudomonadati; Pseudomonadota; Gammaproteobacteria; Enterobacterales; Hafniaceae; Edwardsiella
Glycoside Hydrolases (GH) in 32 proteins; GlycosylTransferases (GT) in 31 proteins; Polysaccharide Lyases (PL) in 2 proteins; Carbohydrate Esterases (CE) in 3 proteins; Carbohydrate-Binding Modules (CBM) in 6 proteins

GH1
  F8539_15375 (fragment) [QPW31148.1]
GH2
  F8539_15515 (UidA) [QPW31171.1]
GH3
  F8539_14760 [QPW31042.1]
  F8539_08465 (NagZ) [QPW30010.1]
  F8539_12205 (BglX) [QPW30631.1]
GH4
  F8539_08330 [QPW29987.1]
  F8539_15475 [QPW31165.1]
GH8
  F8539_17050 (BcsZ) [QPW31437.1]
GH13
  F8539_09905 [QPW30251.1]
GH18+GH18
  F8539_10045 [QPW30268.1]
GH20
  F8539_13340 [QPW31758.1]
GH23
  F8539_01660 (MltC) [QPW28886.1]
  F8539_13580 [QPW30853.1]
  F8539_03025 (SltY) [QPW31612.1]
  F8539_04585 [QPW31636.1]
  F8539_08170 [QPW29964.1]
  F8539_04225 (MltF) [QPW29321.1]
GH23+CBM50+CBM50
  F8539_14545 (MltD) [QPW31015.1]
GH73
  F8539_06400 (FlgJ) [QPW29678.1]
GH77
  F8539_16665 (MalQ) [QPW31378.1]
GH102
  F8539_03915 (MltA) [QPW29266.1]
GH103
  F8539_12785 (MltB) [QPW30727.1]
GH105
  F8539_12885 [QPW30746.1]
GH108
  F8539_09355 [QPW30161.1]
  F8539_10485 [QPW30334.1]
GH154
  F8539_12870 [QPW30743.1]
GH186
  F8539_05990 [QPW29614.1]
GHnc
  F8539_01355 [QPW28842.1]
  F8539_10885 (MltG) [QPW30397.1]
GT2
  F8539_00265 [QPW28669.1]
  F8539_05995 (MdoH) [QPW29615.1]
  F8539_06680 (ArnC) [QPW29723.1]
GT4
  F8539_00300 [QPW28675.1]
  F8539_00275 [QPW28671.1]
  F8539_00280 [QPW28672.1]
  F8539_06175 [QPW29646.1]
  F8539_06180 [QPW29647.1]
GT5
  F8539_16690 (GlgA) [QPW31382.1]
GT9
  F8539_00315 (RfaF) [QPW28678.1]
  F8539_00285 (RfaQ) [QPW28673.1]
  F8539_00310 (RfaC) [QPW28677.1]
GT19
  F8539_04070 (LpxB) [QPW31625.1]
GT25
  F8539_06170 [QPW29645.1]
  F8539_11720 [QPW30547.1]
  F8539_11700 (fragment) [QPW31736.1]
GT26
  F8539_00475 (RffM) [QPW28706.1]
GT28
  F8539_03535 (MurG) [QPW29203.1]
GT30
  F8539_00270 (WaaA) [QPW28670.1]
GT35
  F8539_16695 (GlgP) [QPW31794.1]
  F8539_16660 (MalP) [QPW31377.1]
GT51
  F8539_02970 (MtgA) [QPW29107.1]
  F8539_03810 (MrcB) [QPW29251.1]
  F8539_16480 (MrcA) [QPW31343.1]
GT52
  F8539_06205 [QPW29652.1]
GT56
  F8539_00465 [QPW28704.1]
GT83
  F8539_06695 (ArnT) [QPW29726.1]
GT119
  F8539_03530 (FtsW) [QPW31617.1]
  F8539_13530 (MrdB) [QPW30843.1]
GT120
  F8539_00470 (WzyE) [QPW28705.1]
GT121
  F8539_00305 [QPW28676.1]
PL8
  F8539_15000 [QPW31087.1]
  F8539_15005 [QPW31088.1]
CE9
  F8539_13370 (NagA) [QPW30821.1]
  F8539_12890 (NagA) [QPW30747.1]
CE11
  F8539_03565 (LpxC) [QPW29209.1]
CBM34+GH13
  F8539_04915 (MalZ) [QPW29437.1]
CBM48+GH13
  F8539_16680 (GlgX) [QPW31793.1]
  F8539_16675 (GlgB) [QPW31380.1]
CBM50
  F8539_14795 (NlpD) [QPW31775.1]
CBM50+CBM50
  F8539_02005 (AmiB) [QPW31597.1]